Organism: Cardinalis cardinalis. Proteins placed by automatic annotation (unreviewed entries).

Member: adrenodoxin-NADP(+) reductase (EC 1.18.1.6). Genes: Fdxr (CARCAR_R10369, A0A7K5LVD1)
  2 reduced [adrenodoxin] + NADP(+) + H(+) = 2 oxidized [adrenodoxin] + NADPH [RHEA:42312]
Member: galactosylceramidase (EC 3.2.1.46); glucosylceramidase (EC 3.2.1.45). Genes: Gba_2 (CARCAR_R03242, A0A7K5M7R7)
  a beta-D-glucosyl-(1<->1')-N-acylsphing-4-enine + cholesterol = cholesteryl 3-beta-D-glucoside + an N-acylsphing-4-enine [RHEA:58264]
  a beta-D-galactosyl-(1<->1')-N-acylsphing-4-enine + H2O = D-galactose + an N-acylsphing-4-enine [RHEA:14297]
  cholesteryl 3-beta-D-glucoside + H2O = cholesterol + D-glucose [RHEA:11956]
  beta-D-glucosyl-N-(9Z-octadecenoyl)-sphing-4E-enine + cholesterol = N-(9Z-octadecenoyl)-sphing-4-enine + cholesteryl 3-beta-D-glucoside [RHEA:58324]
  a beta-D-glucosyl-(1<->1')-N-acylsphing-4-enine + H2O = an N-acylsphing-4-enine + D-glucose [RHEA:13269]
  1-(beta-D-galactosyl)-N-dodecanoylsphing-4-enine + cholesterol = cholesteryl 3-beta-D-galactoside + N-dodecanoylsphing-4-enine [RHEA:70255]
  a beta-D-galactosyl-(1<->1')-N-acylsphing-4-enine + cholesterol = cholesteryl 3-beta-D-galactoside + an N-acylsphing-4-enine [RHEA:70235]
  a beta-D-xylosyl-(1<->1')-N-acylsphing-4-enine + cholesterol = cholesteryl 3-beta-D-xyloside + an N-acylsphing-4-enine [RHEA:70239]
  beta-D-glucosyl-N-dodecanoylsphing-4-enine + cholesterol = N-dodecanoylsphing-4-enine + cholesteryl 3-beta-D-glucoside [RHEA:70307]
  beta-D-glucosyl-(1<->1)-N-octadecanoylsphing-4-enine + cholesterol = cholesteryl 3-beta-D-glucoside + N-octadecanoylsphing-4-enine [RHEA:70311]
  beta-D-xylosyl-(1<->1')-N-(9Z-octadecenoyl)-sphing-4-enine + cholesterol = cholesteryl 3-beta-D-xyloside + N-(9Z-octadecenoyl)-sphing-4-enine [RHEA:70251]
  beta-D-glucosyl-N-octanoylsphing-4E-enine + cholesterol = N-octanoylsphing-4-enine + cholesteryl 3-beta-D-glucoside [RHEA:70303]
  beta-D-glucosyl-(1<->1')-N-(15Z-tetracosenoyl)-sphing-4-enine + cholesterol = N-(15Z-tetracosenoyl)-sphing-4-enine + cholesteryl 3-beta-D-glucoside [RHEA:70315]
Member: galactosylceramidase (EC 3.2.1.46); glucosylceramidase (EC 3.2.1.45). Genes: Gba_1 (CARCAR_R03241, A0A7K5M8R2)
  beta-D-glucosyl-N-(9Z-octadecenoyl)-sphing-4E-enine + cholesterol = N-(9Z-octadecenoyl)-sphing-4-enine + cholesteryl 3-beta-D-glucoside [RHEA:58324]
  1-(beta-D-galactosyl)-N-dodecanoylsphing-4-enine + cholesterol = cholesteryl 3-beta-D-galactoside + N-dodecanoylsphing-4-enine [RHEA:70255]
  a beta-D-glucosyl-(1<->1')-N-acylsphing-4-enine + cholesterol = cholesteryl 3-beta-D-glucoside + an N-acylsphing-4-enine [RHEA:58264]
  a beta-D-galactosyl-(1<->1')-N-acylsphing-4-enine + H2O = D-galactose + an N-acylsphing-4-enine [RHEA:14297]
  a beta-D-galactosyl-(1<->1')-N-acylsphing-4-enine + cholesterol = cholesteryl 3-beta-D-galactoside + an N-acylsphing-4-enine [RHEA:70235]
  cholesteryl 3-beta-D-glucoside + H2O = cholesterol + D-glucose [RHEA:11956]
  a beta-D-glucosyl-(1<->1')-N-acylsphing-4-enine + H2O = an N-acylsphing-4-enine + D-glucose [RHEA:13269]
  beta-D-glucosyl-(1<->1)-N-octadecanoylsphing-4-enine + cholesterol = cholesteryl 3-beta-D-glucoside + N-octadecanoylsphing-4-enine [RHEA:70311]
  beta-D-glucosyl-N-dodecanoylsphing-4-enine + cholesterol = N-dodecanoylsphing-4-enine + cholesteryl 3-beta-D-glucoside [RHEA:70307]
  beta-D-xylosyl-(1<->1')-N-(9Z-octadecenoyl)-sphing-4-enine + cholesterol = cholesteryl 3-beta-D-xyloside + N-(9Z-octadecenoyl)-sphing-4-enine [RHEA:70251]
  beta-D-glucosyl-N-octanoylsphing-4E-enine + cholesterol = N-octanoylsphing-4-enine + cholesteryl 3-beta-D-glucoside [RHEA:70303]
  beta-D-glucosyl-(1<->1')-N-(15Z-tetracosenoyl)-sphing-4-enine + cholesterol = N-(15Z-tetracosenoyl)-sphing-4-enine + cholesteryl 3-beta-D-glucoside [RHEA:70315]
  a beta-D-xylosyl-(1<->1')-N-acylsphing-4-enine + cholesterol = cholesteryl 3-beta-D-xyloside + an N-acylsphing-4-enine [RHEA:70239]
Member: glucosylceramidase (EC 3.2.1.45); galactosylceramidase (EC 3.2.1.46). Genes: Gba_3 (CARCAR_R03243, A0A7K5M7G2)
  beta-D-glucosyl-N-(9Z-octadecenoyl)-sphing-4E-enine + cholesterol = N-(9Z-octadecenoyl)-sphing-4-enine + cholesteryl 3-beta-D-glucoside [RHEA:58324]
  1-(beta-D-galactosyl)-N-dodecanoylsphing-4-enine + cholesterol = cholesteryl 3-beta-D-galactoside + N-dodecanoylsphing-4-enine [RHEA:70255]
  a beta-D-galactosyl-(1<->1')-N-acylsphing-4-enine + cholesterol = cholesteryl 3-beta-D-galactoside + an N-acylsphing-4-enine [RHEA:70235]
  a beta-D-glucosyl-(1<->1')-N-acylsphing-4-enine + cholesterol = cholesteryl 3-beta-D-glucoside + an N-acylsphing-4-enine [RHEA:58264]
  cholesteryl 3-beta-D-glucoside + H2O = cholesterol + D-glucose [RHEA:11956]
  a beta-D-glucosyl-(1<->1')-N-acylsphing-4-enine + H2O = an N-acylsphing-4-enine + D-glucose [RHEA:13269]
  a beta-D-galactosyl-(1<->1')-N-acylsphing-4-enine + H2O = D-galactose + an N-acylsphing-4-enine [RHEA:14297]
  beta-D-glucosyl-N-octanoylsphing-4E-enine + cholesterol = N-octanoylsphing-4-enine + cholesteryl 3-beta-D-glucoside [RHEA:70303]
  beta-D-glucosyl-(1<->1')-N-(15Z-tetracosenoyl)-sphing-4-enine + cholesterol = N-(15Z-tetracosenoyl)-sphing-4-enine + cholesteryl 3-beta-D-glucoside [RHEA:70315]
  beta-D-glucosyl-(1<->1)-N-octadecanoylsphing-4-enine + cholesterol = cholesteryl 3-beta-D-glucoside + N-octadecanoylsphing-4-enine [RHEA:70311]
  beta-D-xylosyl-(1<->1')-N-(9Z-octadecenoyl)-sphing-4-enine + cholesterol = cholesteryl 3-beta-D-xyloside + N-(9Z-octadecenoyl)-sphing-4-enine [RHEA:70251]
  a beta-D-xylosyl-(1<->1')-N-acylsphing-4-enine + cholesterol = cholesteryl 3-beta-D-xyloside + an N-acylsphing-4-enine [RHEA:70239]
  beta-D-glucosyl-N-dodecanoylsphing-4-enine + cholesterol = N-dodecanoylsphing-4-enine + cholesteryl 3-beta-D-glucoside [RHEA:70307]
Member: glucosylceramidase (EC 3.2.1.45); galactosylceramidase (EC 3.2.1.46). Genes: Gba_0 (CARCAR_R03239, A0A7K5M752)
  1-(beta-D-galactosyl)-N-dodecanoylsphing-4-enine + cholesterol = cholesteryl 3-beta-D-galactoside + N-dodecanoylsphing-4-enine [RHEA:70255]
  a beta-D-galactosyl-(1<->1')-N-acylsphing-4-enine + cholesterol = cholesteryl 3-beta-D-galactoside + an N-acylsphing-4-enine [RHEA:70235]
  beta-D-glucosyl-N-(9Z-octadecenoyl)-sphing-4E-enine + cholesterol = N-(9Z-octadecenoyl)-sphing-4-enine + cholesteryl 3-beta-D-glucoside [RHEA:58324]
  cholesteryl 3-beta-D-glucoside + H2O = cholesterol + D-glucose [RHEA:11956]
  a beta-D-glucosyl-(1<->1')-N-acylsphing-4-enine + H2O = an N-acylsphing-4-enine + D-glucose [RHEA:13269]
  a beta-D-galactosyl-(1<->1')-N-acylsphing-4-enine + H2O = D-galactose + an N-acylsphing-4-enine [RHEA:14297]
  a beta-D-glucosyl-(1<->1')-N-acylsphing-4-enine + cholesterol = cholesteryl 3-beta-D-glucoside + an N-acylsphing-4-enine [RHEA:58264]
  beta-D-xylosyl-(1<->1')-N-(9Z-octadecenoyl)-sphing-4-enine + cholesterol = cholesteryl 3-beta-D-xyloside + N-(9Z-octadecenoyl)-sphing-4-enine [RHEA:70251]
  beta-D-glucosyl-(1<->1)-N-octadecanoylsphing-4-enine + cholesterol = cholesteryl 3-beta-D-glucoside + N-octadecanoylsphing-4-enine [RHEA:70311]
  beta-D-glucosyl-N-octanoylsphing-4E-enine + cholesterol = N-octanoylsphing-4-enine + cholesteryl 3-beta-D-glucoside [RHEA:70303]
  beta-D-glucosyl-(1<->1')-N-(15Z-tetracosenoyl)-sphing-4-enine + cholesterol = N-(15Z-tetracosenoyl)-sphing-4-enine + cholesteryl 3-beta-D-glucoside [RHEA:70315]
  beta-D-glucosyl-N-dodecanoylsphing-4-enine + cholesterol = N-dodecanoylsphing-4-enine + cholesteryl 3-beta-D-glucoside [RHEA:70307]
  a beta-D-xylosyl-(1<->1')-N-acylsphing-4-enine + cholesterol = cholesteryl 3-beta-D-xyloside + an N-acylsphing-4-enine [RHEA:70239]
Other members. Genes: Star (CARCAR_R06711, A0A7K5MFL0)

Pathway: cholesterol metabolism (steroid metabolism) in Cardinalis cardinalis.
